Histidine metabolism in Peptoniphilus indolicus ATCC 29427
Subsystem of AGORA2 Peptoniphilus indolicus ATCC 29427, a genome-scale metabolic model of Peptoniphilus indolicus ATCC 29427, version 2.01. It holds 6 reactions and 13 genes.
Reactions are grouped by the subsystem they have in other AGORA2 strains.

1. Histidase, EC 4.3.1.3
   L-histidine → Ammonium + Urocanate  (cytoplasm)
   Genes: g.28898.CDS.1449 or g.28898.CDS.349 or g.28898.CDS.1659
   MetaNetX MNXR83116

2. Urocanase, EC 4.2.1.49
   H2O + Urocanate → 4-Imidazolone-5-propanoate  (cytoplasm)
   Genes: g.28898.CDS.1603 or g.28898.CDS.1827
   KEGG R02914; MetaNetX MNXR105150

3. Imidazolonepropionase, EC 3.5.2.7
   4-Imidazolone-5-propanoate + H2O → N-Formimidoyl-L-glutamate + H+  (cytoplasm)
   Genes: g.28898.CDS.1100 or g.28898.CDS.1708 or g.28898.CDS.620 or g.28898.CDS.448
   Rhea 23663; KEGG R02288; MetaNetX MNXR100896

4. formimidoylglutamase, EC 3.5.3.8
   N-Formimidoyl-L-glutamate + H2O + H+ → Formamide + L-glutamate  (cytoplasm)
   Genes: g.28898.CDS.358 or g.28898.CDS.520
   MetaNetX MNXR33152

5. histidinol-phosphatase, EC 3.1.3.15
   H2O + L-Histidinol phosphate → L-Histidinol + phosphate  (cytoplasm)
   Genes: 997350.3.641_11.peg
   MetaNetX MNXR2969

6. iad[c] amidohydrolase, EC 3.5.1.4
   H2O + Indole-3-acetamide → indole-3-acetate + Ammonium  (cytoplasm)
   Genes: g.28898.CDS.1822
   MetaNetX MNXR81679

Genes: g.28898.CDS.358, g.28898.CDS.520, g.28898.CDS.1449, g.28898.CDS.349, g.28898.CDS.1659, 997350.3.641_11.peg, g.28898.CDS.1822, g.28898.CDS.1100, g.28898.CDS.1708, g.28898.CDS.620, g.28898.CDS.448, g.28898.CDS.1603, g.28898.CDS.1827